One subsystem of 1689270.3 (emmamglass/ProbioticsAndWomensHealth), a genome-scale metabolic model of Intestinimonas timonensis: 9 reactions and 19 genes.
The model file names no subsystems; reactions are grouped by the subsystem or pathway that their identifiers have in BiGG, VMH, KEGG or MetaCyc, so a group may be only a fragment of its pathway.
Gene identifiers with a prefix, such as fpla:A4U99_00285, appear to be sequence matches in KEGG and can belong to other species.

- Acetate + Acetoacetyl-CoA <=> Acetyl-CoA + Acetoacetate in the cytosol. Acetoacetyl-CoA:acetate CoA-transferase (EC 2.8.3.-, 2.8.3.8), encoded by fpla:A4U99_00285 or acac:EYQ97_14135 or ibu:IB211_03340 or arf:AR1Y2_0564.
- Propanal + NADH + H+ <=> Optal + NAD in the cytosol. Propane-1,3-diol:NAD+ 1-oxidoreductase (EC 1.1.1.1, 1.1.1.202), encoded by ibu:IB211_02367c or ibu:IB211_02643c.
- Lactoyl-CoA + Propionate <=> Propionyl-CoA + L-Lactate in the cytosol. Lactoyl-Coa:Propanoate Coa-Transferase (EC 2.8.3.-, 2.8.3.1), encoded by cpro:CPRO_08400 or ibu:IB211_00155c or capr:EQM14_04570 or ibu:IB211_02540.
- Phosphate + Propionyl-CoA <=> Propionyl phosphate + CoA in the cytosol. PTAALT-RXN (EC 2.3.1.-, 2.3.1.222, 2.3.1.8), encoded by ibu:IB211_00212 or ibu:IB211_02635c or rtg:NCTC13098_06494.
- ATP + Propionate <=> ADP + Propionyl phosphate in the cytosol. ATP:propanoate phosphotransferase (EC 2.7.2.1, 2.7.2.15), encoded by ibu:IB211_01052c.
- CoA + 2-Oxobutyrate + 2 Oxidizedferredoxin <=> CO2 + H+ + Propionyl-CoA + 2 Reducedferredoxin in the cytosol. 2-oxobutanoate:ferredoxin 2-oxidoreductase (CoA-propanoylating) (EC 1.2.7.1, 1.2.7.2), encoded by sazo:D1868_06305.
- CoA + 2-Oxobutyrate <=> Formate + Propionyl-CoA in the cytosol. 2-Oxobutanoate formate lyase (EC 2.3.1.-, 2.3.1.54), encoded by bprl:CL2_07090.
- Lactoyl-CoA <=> Acrylyl-CoA + H2O in the cytosol. Lactoyl-CoA hydro-lyase (EC 4.2.1.54), encoded by cpro:CPRO_08390 or cno:NT01CX_2369.
- Glycerone-phosphate => Phosphate + 2-Oxopropanal in the cytosol. Glycerone-Phosphate Phosphate-Lyase (Methylglyoxal-Forming) (EC 4.2.3.3), encoded by fpla:A4U99_00065.

Subsystem: Propanoate metabolism